AMP biosynthesis via de novo pathway in Halopseudomonas salegens

Class: Purine metabolism. Proteins placed by automatic annotation (unreviewed entries).

Sub-pathway: AMP from IMP
Step 1 of 2: adenylosuccinate synthase (EC 6.3.4.4). Genes: purA (SAMN05216210_2321, A0A1H2GIL9)
  IMP + L-aspartate + GTP = N(6)-(1,2-dicarboxyethyl)-AMP + GDP + phosphate + 2 H(+) [RHEA:15753]
Step 2 of 2: adenylosuccinate lyase (EC 4.3.2.2). Genes: SAMN05216210_1316 (A0A1H2F765)
  N(6)-(1,2-dicarboxyethyl)-AMP = fumarate + AMP [RHEA:16853]
  (2S)-2-[5-amino-1-(5-phospho-beta-D-ribosyl)imidazole-4-carboxamido]succinate = 5-amino-1-(5-phospho-beta-D-ribosyl)imidazole-4-carboxamide + fumarate [RHEA:23920]
